Pyruvate metabolism - Gallibacterium anatis
KEGG pathway gan00620
Organism: Gallibacterium anatis (Prokaryotes > Bacteria > other Gammaproteobacteria > Gallibacterium)
The steps and any description are KEGG's general ones. This genome's genes are matched to them by orthology.
Class: Metabolism > Carbohydrate metabolism

[Pyruvate oxidation, pyruvate => acetyl-CoA (module M00307, complete in this genome)]
1. Pyruvate + Thiamin diphosphate => 2-(alpha-Hydroxyethyl)thiamine diphosphate. Pyruvate + Thiamin diphosphate <=> 2-(alpha-Hydroxyethyl)thiamine diphosphate + CO2 (R00014, EC 1.2.4.1). Catalysed by pyruvate dehydrogenase E1 component: UMN179_02183.
2. 2-(alpha-Hydroxyethyl)thiamine diphosphate + Enzyme N6-(lipoyl)lysine <=> [Dihydrolipoyllysine-residue acetyltransferase] S-acetyldihydrolipoyllysine + Thiamin diphosphate (R03270, EC 1.2.4.1). Catalysed by pyruvate dehydrogenase E1 component: UMN179_02183.
3. [Dihydrolipoyllysine-residue acetyltransferase] S-acetyldihydrolipoyllysine <=> Acetyl-CoA + Enzyme N6-(dihydrolipoyl)lysine. Acetyl-CoA + Enzyme N6-(dihydrolipoyl)lysine <=> CoA + [Dihydrolipoyllysine-residue acetyltransferase] S-acetyldihydrolipoyllysine (R02569, EC 2.3.1.12). Catalysed by pyruvate dehydrogenase E2 component (dihydrolipoyllysine-residue acetyltransferase): UMN179_02184.
  Alternative to steps 1-3: Pyruvate => Acetyl-CoA. Pyruvate + CoA + NAD+ <=> Acetyl-CoA + CO2 + NADH + H+ (R00209, EC 1.2.1.104). Catalysed by pyruvate dehydrogenase E1 component: UMN179_02183; dihydrolipoyl dehydrogenase: UMN179_02185; pyruvate dehydrogenase E2 component (dihydrolipoyllysine-residue acetyltransferase): UMN179_02184.
4. Enzyme N6-(dihydrolipoyl)lysine <=> Enzyme N6-(lipoyl)lysine. Enzyme N6-(dihydrolipoyl)lysine + NAD+ <=> Enzyme N6-(lipoyl)lysine + NADH + H+ (R07618, EC 1.8.1.4). Catalysed by dihydrolipoyl dehydrogenase: UMN179_02185.

[Phosphate acetyltransferase-acetate kinase pathway, acetyl-CoA => acetate (module M00579, complete in this genome)]
1. Acetyl-CoA <=> Acetyl phosphate. Acetyl-CoA + Orthophosphate <=> CoA + Acetyl phosphate (R00230, EC 2.3.1.8). Catalysed by phosphate acetyltransferase: UMN179_02477.
2. Acetyl phosphate <=> Acetate. ATP + Acetate <=> ADP + Acetyl phosphate (R00315, EC 2.7.2.1). Catalysed by acetate kinase: UMN179_02476.

[CAM (Crassulacean acid metabolism), dark (module M00168, complete in this genome)]
1. Phosphoenolpyruvate + CO2 => Oxaloacetate. Orthophosphate + Oxaloacetate <=> H2O + Phosphoenolpyruvate + CO2 (R00345, EC 4.1.1.31). Catalysed by phosphoenolpyruvate carboxylase: UMN179_02233.
2. Oxaloacetate <=> (S)-Malate. (S)-Malate + NAD+ <=> Oxaloacetate + NADH + H+ (R00342, EC 1.1.1.37). Catalysed by malate dehydrogenase: UMN179_00272.

[Further reactions]
  (S)-Malate <=> Pyruvate + CO2. (S)-Malate + NADP+ <=> Pyruvate + CO2 + NADPH + H+ (R00216, EC 1.1.1.40). Catalysed by malate dehydrogenase (oxaloacetate-decarboxylating)(NADP+): UMN179_00591.
  Phosphoenolpyruvate => Pyruvate. ATP + Pyruvate <=> ADP + Phosphoenolpyruvate (R00200, EC 2.7.1.40). Catalysed by pyruvate kinase: UMN179_00028.
  Acetyl phosphate => Acetate. Acetyl phosphate + H2O <=> Acetate + Orthophosphate (R00317, EC 3.6.1.7). Catalysed by acylphosphatase: UMN179_00284.
  Acetyl-CoA + Formate <=> Pyruvate. Acetyl-CoA + Formate <=> CoA + Pyruvate (R00212, EC 2.3.1.54). Catalysed by formate C-acetyltransferase: UMN179_01913.
  Acetate <=> Acetyl adenylate. ATP + Acetate <=> Diphosphate + Acetyl adenylate (R00316, EC 6.2.1.1). Catalysed by acetyl-CoA synthetase: UMN179_00520, UMN179_00525.
  Acetyl adenylate <=> Acetyl-CoA. Acetyl adenylate + CoA <=> AMP + Acetyl-CoA (R00236, EC 6.2.1.1). Catalysed by acetyl-CoA synthetase: UMN179_00520, UMN179_00525.
  Acetyl-CoA => Malonyl-CoA. ATP + Acetyl-CoA + HCO3- <=> ADP + Orthophosphate + Malonyl-CoA (R00742, EC 6.4.1.2). Catalysed by acetyl-CoA carboxylase, biotin carboxylase subunit: UMN179_01466; acetyl-CoA carboxylase carboxyl transferase subunit alpha: UMN179_02106; acetyl-CoA carboxylase carboxyl transferase subunit beta: UMN179_02441; acetyl-CoA carboxylase biotin carboxyl carrier protein: UMN179_01467.
  Acetyl-CoA => alpha-Isopropylmalate. alpha-Isopropylmalate + CoA <=> Acetyl-CoA + 3-Methyl-2-oxobutanoic acid + H2O (R01213, EC 2.3.3.13). Catalysed by 2-isopropylmalate synthase: UMN179_00674.
  Pyruvate <=> (R)-Lactate. (R)-Lactate + Quinone <=> Pyruvate + Hydroquinone (R11591, EC 1.1.5.12). Catalysed by D-lactate dehydrogenase (quinone): UMN179_01986.
  (R)-Lactate <=> Pyruvate. (R)-Lactate + NAD+ <=> Pyruvate + NADH + H+ (R00704, EC 1.1.1.28). Catalysed by D-lactate dehydrogenase (quinone): UMN179_01986; D-lactate dehydrogenase: UMN179_01469.
  Oxaloacetate <=> Phosphoenolpyruvate. ATP + Oxaloacetate <=> ADP + Phosphoenolpyruvate + CO2 (R00341, EC 4.1.1.49). Catalysed by phosphoenolpyruvate carboxykinase (ATP): UMN179_00979.
  Phosphoenolpyruvate => Pyruvate. Nucleoside triphosphate + Pyruvate <=> NDP + Phosphoenolpyruvate (R02320, EC 2.7.1.40). Catalysed by pyruvate kinase: UMN179_00028.
  Oxaloacetate => Pyruvate. Oxaloacetate + 2 Sodium cation <=> Pyruvate + CO2 + 2 Sodium cation (R12212, EC 7.2.4.2). Catalysed by oxaloacetate decarboxylase (Na+ extruding) subunit alpha: UMN179_01974; oxaloacetate decarboxylase (Na+ extruding) subunit gamma: UMN179_01975; carboxybiotin decarboxylase: UMN179_01973.
  (S)-Malate <=> Fumarate. (S)-Malate <=> Fumarate + H2O (R01082, EC 4.2.1.2). Catalysed by fumarate hydratase, class II: UMN179_00075.
  Fumarate => Succinate. Quinone + Succinate <=> Hydroquinone + Fumarate (R02164, EC 1.3.5.1). Catalysed by succinate dehydrogenase flavoprotein subunit: UMN179_00762; succinate dehydrogenase iron-sulfur subunit: UMN179_00761; succinate dehydrogenase subunit C: UMN179_00760; succinate dehydrogenase subunit D: UMN179_00759.
  (S)-Lactate <=> Pyruvate. (S)-Lactate + NAD+ <=> Pyruvate + NADH + H+ (R00703, EC 1.1.1.27). Catalysed by L-lactate dehydrogenase: UMN179_01026.
  Acetaldehyde <=> Acetyl-CoA. Acetaldehyde + CoA + NAD+ <=> Acetyl-CoA + NADH + H+ (R00228, EC 1.2.1.10). Catalysed by acetaldehyde dehydrogenase / alcohol dehydrogenase: UMN179_01404.
  Acetaldehyde <=> Acetate. Acetaldehyde + NAD+ + H2O <=> Acetate + NADH + H+ (R00710, EC 1.2.1.3). Catalysed by aldehyde dehydrogenase (NAD+): UMN179_01656.
  Ethanol <=> Acetaldehyde. Ethanol + NAD+ <=> Acetaldehyde + NADH + H+ (R00754, EC 1.1.1.1). Catalysed by acetaldehyde dehydrogenase / alcohol dehydrogenase: UMN179_01404.
  (R)-S-Lactoylglutathione => (R)-Lactate. (R)-S-Lactoylglutathione + H2O <=> Glutathione + (R)-Lactate (R01736, EC 3.1.2.6). Catalysed by hydroxyacylglutathione hydrolase: UMN179_00051, UMN179_00244.
  Methylglyoxal => (R)-Lactate. (R)-Lactate <=> Methylglyoxal + H2O (R09796, EC 4.2.1.130). Catalysed by D-lactate dehydratase / protein deglycase: UMN179_01029.
  (R)-S-Lactoylglutathione <=> Methylglyoxal. (R)-S-Lactoylglutathione <=> Glutathione + Methylglyoxal (R02530, EC 4.4.1.5). Catalysed by lactoylglutathione lyase: UMN179_02098.

[Other genes on the map]
  UMN179_01694: glyoxylate reductase [K00090; EC 1.1.1.79, 1.1.1.81, 1.1.1.215]

[Modules complete in this genome]
  Phosphate acetyltransferase-acetate kinase pathway, acetyl-CoA => acetate (M00579)
  CAM (Crassulacean acid metabolism), dark (M00168)
  Pyruvate oxidation, pyruvate => acetyl-CoA (M00307)
